RNA processing > pre-mRNA splicing > U2-type-intron-specific major spliceosome > U1 small nuclear ribonucleoprotein particle (snRNP) > accessory protein activities > pre-mRNA-processing protein (PRP40A/B)
Saccharum spontaneum, MapMan bin assignment (PLAZA 5.0)

Identifier: 16.2.1.1.5.4
Parent bin: RNA processing > pre-mRNA splicing > U2-type-intron-specific major spliceosome > U1 small nuclear ribonucleoprotein particle (snRNP) > accessory protein activities

Genes assigned to this bin (2):
- Sspon.03G0033600-1B
- Sspon.03G0033600-2C
